Heme O biosynthesis in Listeria grayi DSM 20601

Class: Porphyrin-containing compound metabolism. Proteins placed by automatic annotation (unreviewed entries).

Sub-pathway: heme O from protoheme
Step 1 of 1: heme o synthase (EC 2.5.1.141). Genes: cyoE (HMPREF0556_10991, D7UXN0)
  heme b + (2E,6E)-farnesyl diphosphate + H2O = Fe(II)-heme o + diphosphate [RHEA:28070]
